Urea cycle in Neobacillus bataviensis

Class: Nitrogen metabolism. Proteins placed by automatic annotation (unreviewed entries).

Sub-pathway: L-ornithine and urea from L-arginine
Step 1 of 1: arginase (EC 3.5.3.1). Genes: FB550_12470 (A0A561CFE4)
  L-arginine + H2O = urea + L-ornithine [RHEA:20569]
